Organism: Thellungiella parvula
Source: PlantRegMap
Method: promoter scan with the factor's binding motif, no further support

Genes with the motif in their promoter (125):
Tp1g01360, Tp1g01380, Tp1g03390, Tp1g03870, Tp1g08660, Tp1g12980, Tp1g13490, Tp1g14150, Tp1g16720, Tp1g16740, Tp1g16960, Tp1g24990, Tp1g25790, Tp1g26180, Tp1g26250, Tp1g27770, Tp1g33790, Tp1g35580, Tp1g35610, Tp1g36320, Tp1g36990, Tp2g01320, Tp2g06570, Tp2g07010, Tp2g07620,
Tp2g08500, Tp2g12440, Tp2g13340, Tp2g14740, Tp2g15680, Tp2g16110, Tp2g16660, Tp2g16770, Tp2g20440, Tp2g20450, Tp2g20600, Tp2g22640, Tp2g23160, Tp2g26690, Tp2g27710, Tp2g28810, Tp3g00360, Tp3g00740, Tp3g01600, Tp3g01900, Tp3g02610, Tp3g02620, Tp3g04480, Tp3g06640, Tp3g07110,
Tp3g12650, Tp3g15900, Tp3g18390, Tp3g28110, Tp3g30410, Tp3g31090, Tp4g01680, Tp4g02090, Tp4g02520, Tp4g03020, Tp4g04100, Tp4g10180, Tp4g11270, Tp4g16820, Tp4g21210, Tp4g21250, Tp4g21260, Tp4g21400, Tp4g25540, Tp4g27630, Tp4g29470, Tp4g29480, Tp5g03210, Tp5g03870, Tp5g16000,
Tp5g16270, Tp5g26520, Tp5g26970, Tp5g30510, Tp5g33140, Tp5g33220, Tp6g01080, Tp6g07770, Tp6g11440, Tp6g11930, Tp6g13640, Tp6g14670, Tp6g14740, Tp6g16050, Tp6g17360, Tp6g17940, Tp6g18740, Tp6g20690, Tp6g27290, Tp6g27600, Tp6g28230, Tp6g28680, Tp6g29140, Tp6g30440, Tp6g30690,
Tp6g32940, Tp6g35550, Tp6g36340, Tp7g01540, Tp7g03280, Tp7g06250, Tp7g08050, Tp7g08670, Tp7g10210, Tp7g12330, Tp7g12860, Tp7g13330, Tp7g16980, Tp7g17210, Tp7g24760, Tp7g25430, Tp7g27770, Tp7g27980, Tp7g31380, Tp7g33990, Tp7g34880, Tp7g35060, Tp7g35740, Tp7g36310, Tp7g36700

Regulon: Tp6g17960 targets
